A KEGG organism pathway
Organism: Corynebacterium rouxii (Prokaryotes > Bacteria > Actinomycetota > Corynebacterium)
The steps and any description are KEGG's general ones. This genome's genes are matched to them by orthology.
Only part of this genome's gene assignments is listed here.

Genes:
* FRC0190_00549: DNA-directed RNA polymerase subunit alpha [K03040; EC 2.7.7.6]
* FRC0190_00460: DNA-directed RNA polymerase subunit beta [K03043; EC 2.7.7.6]
* FRC0190_00461: DNA-directed RNA polymerase subunit beta' [K03046; EC 2.7.7.6]
* FRC0190_01362: DNA-directed RNA polymerase subunit omega [K03060; EC 2.7.7.6]

The pathway described above: RNA polymerase - Corynebacterium rouxii
KEGG pathway crf03020
Class: Genetic Information Processing > Transcription
